MapMan bin: Amino acid metabolism > biosynthesis > glutamate family > glutamate-derived amino acids > proline > main pathway
Species: Triticum aestivum
Database: MapMan bin assignment (PLAZA 5.0)
Identifier: 4.1.1.1.4.1
Parent bin: Amino acid metabolism > biosynthesis > glutamate family > glutamate-derived amino acids > proline
Child terms with annotated genes: Amino acid metabolism > biosynthesis > glutamate family > glutamate-derived amino acids > proline > main pathway > pyrroline-5-carboxylate synthetase (6); Amino acid metabolism > biosynthesis > glutamate family > glutamate-derived amino acids > proline > main pathway > pyrroline-5-carboxylate reductase (3)

Amino acid metabolism > biosynthesis > glutamate family > glutamate-derived amino acids > proline > main pathway > pyrroline-5-carboxylate synthetase (6):
- LOC123071410 (delta-1-pyrroline-5-carboxylate synthase 2)
- LOC123062592 (delta-1-pyrroline-5-carboxylate synthase 2)
- LOC123135734 (delta-1-pyrroline-5-carboxylate synthase 1)
- LOC123079750 (delta-1-pyrroline-5-carboxylate synthase 2)
- LOC606368 (delta-1-pyrroline-5-carboxylate synthase 1)
- LOC123182224 (delta-1-pyrroline-5-carboxylate synthase 1)

Amino acid metabolism > biosynthesis > glutamate family > glutamate-derived amino acids > proline > main pathway > pyrroline-5-carboxylate reductase (3):
LOC123080685, LOC606347, TraesCS2B03G1348500
